Organism: Peptacetobacter hominis. Proteins placed by automatic annotation (unreviewed entries).

Sub-pathway: (S)-tetrahydrodipicolinate from L-aspartate
Step 1 of 4: aspartate kinase (EC 2.7.2.4). Genes: dapG (EXD82_08080, A0A544QU07), EXD82_02485 (A0A544QX63)
  L-aspartate + ATP = 4-phospho-L-aspartate + ADP [RHEA:23776]
Step 2 of 4: aspartate-semialdehyde dehydrogenase (EC 1.2.1.11). Genes: asd (EXD82_01805, A0A544QXP1)
  L-aspartate 4-semialdehyde + phosphate + NADP(+) = 4-phospho-L-aspartate + NADPH + H(+) [RHEA:24284]
Step 3 of 4: 4-hydroxy-tetrahydrodipicolinate synthase (EC 4.3.3.7). Genes: dapA (EXD82_01800, A0A544QXP4)
  L-aspartate 4-semialdehyde + pyruvate = (2S,4S)-4-hydroxy-2,3,4,5-tetrahydrodipicolinate + H2O + H(+) [RHEA:34171]
Step 4 of 4: 4-hydroxy-tetrahydrodipicolinate reductase (EC 1.17.1.8). Genes: dapB (EXD82_01785, A0A544QXW8), dapB (EXD82_01795, A0A544QXZ5)
  (S)-2,3,4,5-tetrahydrodipicolinate + NAD(+) + H2O = (2S,4S)-4-hydroxy-2,3,4,5-tetrahydrodipicolinate + NADH + H(+) [RHEA:35323]
  (S)-2,3,4,5-tetrahydrodipicolinate + NADP(+) + H2O = (2S,4S)-4-hydroxy-2,3,4,5-tetrahydrodipicolinate + NADPH + H(+) [RHEA:35331]

Sub-pathway: LL-2,6-diaminopimelate from (S)-tetrahydrodipicolinate (acetylase route)
Step 1 of 3: tetrahydrodipicolinate N-acetyltransferase (EC 2.3.1.89). Genes: dapD (EXD82_01790, A0A544QXW6)
  (S)-2,3,4,5-tetrahydrodipicolinate + acetyl-CoA + H2O = L-2-acetamido-6-oxoheptanedioate + CoA [RHEA:13085]

Sub-pathway: DL-2,6-diaminopimelate from LL-2,6-diaminopimelate
Step 1 of 1: diaminopimelate epimerase (EC 5.1.1.7). Genes: dapF (EXD82_06435, A0A544QUQ8)
  (2S,6S)-2,6-diaminopimelate = meso-2,6-diaminopimelate [RHEA:15393]

Sub-pathway: L-lysine from DL-2,6-diaminopimelate
Step 1 of 1: diaminopimelate decarboxylase (EC 4.1.1.20). Genes: lysA (EXD82_02490, A0A544QX62)
  meso-2,6-diaminopimelate + H(+) = L-lysine + CO2 [RHEA:15101]

Pathway: L-lysine biosynthesis via DAP pathway (amino-acid biosynthesis) in Peptacetobacter hominis.
